Organism: Mycolicibacterium duvalii. Proteins placed by automatic annotation (unreviewed entries).

Sub-pathway: N(2)-acetyl-L-ornithine from L-glutamate
Step 1 of 4: amino-acid N-acetyltransferase (EC 2.3.1.1); glutamate N-acetyltransferase (EC 2.3.1.35). Genes: argJ (MDUV_14630, A0A7I7JXV8)
  L-glutamate + acetyl-CoA = N-acetyl-L-glutamate + CoA + H(+) [RHEA:24292]
  N(2)-acetyl-L-ornithine + L-glutamate = N-acetyl-L-glutamate + L-ornithine [RHEA:15349]
Step 2 of 4: acetylglutamate kinase (EC 2.7.2.8). Genes: argB (MDUV_14620, A0A7I7JZS9)
  N-acetyl-L-glutamate + ATP = N-acetyl-L-glutamyl 5-phosphate + ADP [RHEA:14629]
Step 3 of 4: N-acetyl-gamma-glutamyl-phosphate reductase (EC 1.2.1.38). Genes: argC (MDUV_14640, A0A7I7JZ49)
  N-acetyl-L-glutamate 5-semialdehyde + phosphate + NADP(+) = N-acetyl-L-glutamyl 5-phosphate + NADPH + H(+) [RHEA:21588]
Step 4 of 4: acetylornithine transaminase (EC 2.6.1.11). Genes: argD (MDUV_14610, A0A7I7JZF4)
  N(2)-acetyl-L-ornithine + 2-oxoglutarate = N-acetyl-L-glutamate 5-semialdehyde + L-glutamate [RHEA:18049]

Sub-pathway: carbamoyl phosphate from bicarbonate
Step 1 of 1: carbamoyl-phosphate synthase (glutamine-hydrolyzing) (EC 6.3.5.5). Genes: carA (MDUV_16920, A0A7I7K0E6)
  hydrogencarbonate + L-glutamine + 2 ATP + H2O = carbamoyl phosphate + L-glutamate + 2 ADP + phosphate + 2 H(+) [RHEA:18633]
  L-glutamine + H2O = L-glutamate + NH4(+) [RHEA:15889]
Step 1 of 1: carbamoyl-phosphate synthase (glutamine-hydrolyzing) (EC 6.3.5.5); carbamoyl-phosphate synthase (ammonia) (EC 6.3.4.16). Genes: carB (MDUV_16910, A0A7I7K018)
  hydrogencarbonate + L-glutamine + 2 ATP + H2O = carbamoyl phosphate + L-glutamate + 2 ADP + phosphate + 2 H(+) [RHEA:18633]
  hydrogencarbonate + NH4(+) + 2 ATP = carbamoyl phosphate + 2 ADP + phosphate + 2 H(+) [RHEA:18029]

Sub-pathway: L-arginine from L-ornithine and carbamoyl phosphate
Step 2 of 3: argininosuccinate synthase (EC 6.3.4.5). Genes: argG (MDUV_14580, A0A7I7JZ42)
  L-citrulline + L-aspartate + ATP = 2-(N(omega)-L-arginino)succinate + AMP + diphosphate + H(+) [RHEA:10932]
Step 3 of 3: argininosuccinate lyase (EC 4.3.2.1). Genes: argH (MDUV_14570, A0A7I7JXG6)
  2-(N(omega)-L-arginino)succinate = fumarate + L-arginine [RHEA:24020]

Not placed at a step:
Other members. Genes: argR (MDUV_14590, A0A7I7JZB6)

Pathway: L-arginine biosynthesis (amino-acid biosynthesis) in Mycolicibacterium duvalii.
